Organism: Eragrostis curvula
Source: MapMan bin assignment (PLAZA 5.0)

Genes assigned to this bin (1):
- EJB05_40074

MapMan bin: Vesicle trafficking > post-Golgi trafficking > vesicle tethering > RAB-GTPase guanyl-nucleotide exchange > RAB-H1 GTPase nucleotide exchange factor (LOT)
Identifier: 22.3.4.3.1
Parent bin: Vesicle trafficking > post-Golgi trafficking > vesicle tethering > RAB-GTPase guanyl-nucleotide exchange
